Folate transport and metabolism - Glycine max (soybean)
KEGG pathway gmx04981
Organism: Glycine max (soybean) (Eukaryotes > Plants > Eudicots > Pea family)
The steps and any description are KEGG's general ones. This genome's genes are matched to them by orthology.
Class: Organismal Systems > Digestive system

## Genes
* 100790567: selenocysteine methyltransferase isoform X2 [K00547; EC 2.1.1.10]
* 100811127: homocysteine S-methyltransferase 3-like [K00547; EC 2.1.1.10]
* 100812265: homocysteine S-methyltransferase 1 isoform X1 [K00547; EC 2.1.1.10]
* SHMT (100305380): serine hydroxymethyltransferase [K00600; EC 2.1.2.1]
* 100305381: serine hydroxymethyltransferase 4 [K00600; EC 2.1.2.1]
* 100499634: serine hydroxymethyltransferase 3 [K00600; EC 2.1.2.1]
* 100499635: serine hydroxymethyltransferase 5 [K00600; EC 2.1.2.1]
* 100776419: serine hydroxymethyltransferase 7 [K00600; EC 2.1.2.1]
* 100779843: serine hydroxymethyltransferase, mitochondrial [K00600; EC 2.1.2.1]
* 100793208: LOW QUALITY PROTEIN: serine hydroxymethyltransferase 7 [K00600; EC 2.1.2.1]
* 100799472: serine hydroxymethyltransferase 7 isoform X1 [K00600; EC 2.1.2.1]
* 100810926: serine hydroxymethyltransferase 7 [K00600; EC 2.1.2.1]
* 100812952: serine hydroxymethyltransferase, mitochondrial isoform X1 [K00600; EC 2.1.2.1]
* 100815417: serine hydroxymethyltransferase [K00600; EC 2.1.2.1]
* 100816213: serine hydroxymethyltransferase, mitochondrial [K00600; EC 2.1.2.1]
* 100527932: putative folylpolyglutamate synthase [K01930; EC 6.3.2.17]
* 100805027: folylpolyglutamate synthase isoform X1 [K01930; EC 6.3.2.17]
* 100810539: folylpolyglutamate synthase isoform X1 [K01930; EC 6.3.2.17]
* 100811054: folylpolyglutamate synthase isoform X1 [K01930; EC 6.3.2.17]
* 100811863: folylpolyglutamate synthase isoform X1 [K01930; EC 6.3.2.17]
* 100527426: putative 5-formyltetrahydrofolate cycloligase [K01934; EC 6.3.3.2]
* 100777775: 5-formyltetrahydrofolate cyclo-ligase, mitochondrial isoform X1 [K01934; EC 6.3.3.2]
* 100797707: 5-formyltetrahydrofolate cyclo-ligase-like protein COG0212 [K01934; EC 6.3.3.2]
* 100786761: LOW QUALITY PROTEIN: uncharacterized protein LOC100786761 [K05666]
* 100776279: ABC transporter G family member 14 [K05681]
* 100776372: ABC transporter G family member 10 [K05681]
* 100777598: ABC transporter G family member 15 [K05681]
* 100777652: ABC transporter G family member 23 [K05681]
* 100778955: ABC transporter G family member STR2-like [K05681]
* 100780191: ABC transporter G family member 14 [K05681]
* 100781319: ABC transporter G family member 20 [K05681]
* 100783696: ABC transporter G family member 21 [K05681]
* 100783883: ABC transporter G family member 23 [K05681]
* 100784793: ABC transporter G family member 1 isoform X1 [K05681]
* 100785858: ABC transporter G family member 1 [K05681]
* 100788256: ABC transporter G family member 7 [K05681]
* 100788651: ABC transporter G family member 15 [K05681]
* 100789571: ABC transporter G family member 1 isoform X2 [K05681]
* 100789722: ABC transporter G family member 5 [K05681]
* 100790102: ABC transporter G family member 1 [K05681]
* 100790313: ABC transporter G family member STR [K05681]
* 100790712: ABC transporter G family member 8 [K05681]
* 100792425: ABC transporter G family member 1 [K05681]
* 100792958: ABC transporter G family member 1 [K05681]
* 100792991: ABC transporter G family member 21 [K05681]
* 100794527: ABC transporter G family member 2 [K05681]
* 100794774: ABC transporter G family member 14 [K05681]
* 100796008: ABC transporter G family member 22 isoform X1 [K05681]
* 100798801: ABC transporter G family member 22 isoform X2 [K05681]
* 100800295: ABC transporter G family member 9 [K05681]
* 100800934: ABC transporter G family member 22 isoform X1 [K05681]
* 100802030: ABC transporter G family member 22 isoform X1 [K05681]
* 100803426: ABC transporter G family member 20 [K05681]
* 100803658: ABC transporter G family member 6 [K05681]
* 100803731: ABC transporter G family member 11 [K05681]
* 100804809: ABC transporter G family member STR2 [K05681]
* 100806094: ABC transporter G family member 26 [K05681]
* 100806806: ABC transporter G family member 15 [K05681]
* 100807692: ABC transporter G family member 15 isoform X2 [K05681]
* 100807754: ABC transporter G family member 10 [K05681]
* 100810165: ABC transporter G family member 21 [K05681]
* 100811164: ABC transporter G family member 5 [K05681]
* 100812127: ABC transporter G family member 25 [K05681]
* 100812367: ABC transporter G family member 25 [K05681]
* 100812397: ABC transporter G family member 9 [K05681]
* 100813462: ABC transporter G family member 1 [K05681]
* 100815259: ABC transporter G family member 26 [K05681]
* 100816135: ABC transporter G family member 9 [K05681]
* 100816389: ABC transporter G family member 11 [K05681]
* 100819497: ABC transporter G family member STR [K05681]
* 100820615: ABC transporter G family member 11-like [K05681]
* 102665974: ABC transporter G family member 5 [K05681]
* 112998761: ABC transporter G family member 1 isoform X1 [K05681]
* 121172640: ABC transporter G family member 5-like [K05681]
